IGFL1
Organism: Macaca mulatta

Receptors in cell-cell communication lists:
IGFLR1: listed by ConnectomeDB2025; inferred from the human pair; PMID 21454693